(R)-pantothenate biosynthesis in Alkalibacterium thalassium

Class: Cofactor biosynthesis. Proteins placed by automatic annotation (unreviewed entries).

Sub-pathway: (R)-pantoate from 3-methyl-2-oxobutanoate
Step 2 of 2: 2-dehydropantoate 2-reductase (EC 1.1.1.169). Genes: SAMN04488098_101443 (A0A1G8ZGV8), SAMN04488098_10722 (A0A1G9F511)
  (R)-pantoate + NADP(+) = 2-dehydropantoate + NADPH + H(+) [RHEA:16233]
